Nitrogen metabolism in Cristinia sonorae

Class: Energy metabolism. Proteins placed by automatic annotation (unreviewed entries).

Member: glutamate synthase (NADH) (EC 1.4.1.14). Genes: BXZ70DRAFT_965457 (A0A8K0XTY8)
  2 L-glutamate + NAD(+) = L-glutamine + 2-oxoglutarate + NADH + H(+) [RHEA:13753]
